A KEGG organism pathway
Organism: Photobacterium piscicola (Prokaryotes > Bacteria > other Gammaproteobacteria > Photobacterium)
The steps and any description are KEGG's general ones. This genome's genes are matched to them by orthology.
Only part of this genome's gene assignments is listed here.

## Reaction sequence 1 (genes listed for only part of it)
Step 1: L-Aspartate => Iminoaspartate. L-Aspartate + Oxygen <=> Iminoaspartate + Hydrogen peroxide (R00481, EC 1.4.3.16). Catalysed by L-aspartate oxidase: nadB (ACJZU6_04150).
Step 2: Iminoaspartate => Quinolinate. Quinolinate + 2 H2O + Orthophosphate <=> Iminoaspartate + Glycerone phosphate (R04292, EC 2.5.1.72). Catalysed by quinolinate synthase: nadA (ACJZU6_11245).
Step 3: Quinolinate => Nicotinate D-ribonucleotide. Nicotinate D-ribonucleotide + Diphosphate + CO2 <=> Quinolinate + 5-Phospho-alpha-D-ribose 1-diphosphate (R03348, EC 2.4.2.19). Catalysed by nicotinate-nucleotide pyrophosphorylase (carboxylating): nadC (ACJZU6_03640).
Step 4: Nicotinate D-ribonucleotide <=> Deamino-NAD+. Reaction R03005.
Step 5: Deamino-NAD+ => NAD+. ATP + Deamino-NAD+ + Ammonia <=> AMP + Diphosphate + NAD+ (R00189, EC 6.3.1.5). Catalysed by NAD+ synthase: nadE (ACJZU6_19155).

## Further reactions
* Nicotinate D-ribonucleotide <=> Nicotinate. Nicotinate D-ribonucleotide + Diphosphate + ADP + Orthophosphate <=> Nicotinate + 5-Phospho-alpha-D-ribose 1-diphosphate + ATP + H2O + H+ (R01724, EC 6.3.4.21). Catalysed by nicotinate phosphoribosyltransferase: pncB (ACJZU6_09140).
* Nicotinate D-ribonucleotide => Nicotinate D-ribonucleoside. Nicotinate D-ribonucleotide + H2O <=> Nicotinate D-ribonucleoside + Orthophosphate (R03346, EC 3.1.3.5). Catalysed by 5'/3'-nucleotidase: surE (ACJZU6_04265); 5'-nucleotidase / UDP-sugar diphosphatase: ushA (ACJZU6_05405).
* Nicotinate D-ribonucleoside <=> Nicotinate. Nicotinate D-ribonucleoside + Orthophosphate <=> Nicotinate + alpha-D-Ribose 1-phosphate + H+ (R02295, EC 2.4.2.1). Catalysed by purine-nucleoside phosphorylase: deoD (ACJZU6_05945), deoD (ACJZU6_13470), deoD (ACJZU6_17045).
* Deamino-NAD+ => Nicotinate D-ribonucleotide. Deamino-NAD+ + H2O <=> AMP + Nicotinate D-ribonucleotide (R03004, EC 3.6.1.22, 3.6.1.9). Catalysed by NAD+ diphosphatase: nudC (ACJZU6_00635); nucleoside triphosphate diphosphatase: mazG (ACJZU6_04230).
* NAD+ => Nicotinamide D-ribonucleotide. NAD+ + H2O <=> AMP + Nicotinamide D-ribonucleotide (R00103, EC 3.6.1.22, 3.6.1.9). Catalysed by NAD+ diphosphatase: nudC; nucleoside triphosphate diphosphatase: mazG.
* NAD+ => NADP+. ATP + NAD+ <=> ADP + NADP+ (R00104, EC 2.7.1.23). Catalysed by NAD+ kinase: nadK (ACJZU6_13285).
* NAD+ <=> NADP+. NADPH + NAD+ <=> NADP+ + NADH (R00112, EC 1.6.1.1). Catalysed by NAD(P) transhydrogenase: sthA (ACJZU6_00935).
* NAD+ => Nicotinamide. NAD+ + Histone N6-acetyl-L-lysine + H2O <=> Nicotinamide + Histone-L-lysine + O-Acetyl-ADP-ribose + H+ (R10633, EC 2.3.1.286). Catalysed by NAD-dependent protein deacetylase/lipoamidase: cobB (ACJZU6_09335).
* NAD+ => Nicotinamide. NAD+ + Protein N6-acetyl-L-lysine + H2O <=> Nicotinamide + Protein lysine + O-Acetyl-ADP-ribose + H+ (R10634, EC 2.3.1.286). Catalysed by NAD-dependent protein deacetylase/lipoamidase: cobB.
* NAD+ <=> NADP+. NADPH + NAD+ + H+ <=> NADP+ + NADH + H+ (R13176, EC 7.1.1.1). Catalysed by proton-translocating NAD(P)+ transhydrogenase subunit beta: pntB (ACJZU6_19190).
* Nicotinamide D-ribonucleotide => Nicotinate D-ribonucleotide. Nicotinamide D-ribonucleotide + H2O <=> Nicotinate D-ribonucleotide + Ammonia (R02322, EC 3.5.1.42). Catalysed by nicotinamide-nucleotide amidase: pncC (ACJZU6_04290).
* Nicotinamide D-ribonucleotide => Nicotinamide-beta-riboside. Nicotinamide D-ribonucleotide + H2O <=> Nicotinamide-beta-riboside + Orthophosphate (R02323, EC 3.1.3.5). Catalysed by 5'/3'-nucleotidase: surE; 5'-nucleotidase / UDP-sugar diphosphatase: ushA.
* Nicotinamide-beta-riboside <=> Nicotinamide. Nicotinamide-beta-riboside + Orthophosphate <=> Nicotinamide + alpha-D-Ribose 1-phosphate (R02294, EC 2.4.2.1). Catalysed by purine-nucleoside phosphorylase: deoD.

Name of this pathway: Nicotinate and nicotinamide metabolism - Photobacterium piscicola
KEGG pathway ppil00760
Class: Metabolism > Metabolism of cofactors and vitamins
